Glycine biosynthesis in Paenimyroides tangerinum

Class: Amino-acid biosynthesis. Proteins placed by automatic annotation (unreviewed entries).

Sub-pathway: glycine from L-serine
Step 1 of 1: glycine hydroxymethyltransferase (EC 2.1.2.1). Genes: glyA (EG240_02595, A0A3P3WBY7)
  (6R)-5,10-methylene-5,6,7,8-tetrahydrofolate + glycine + H2O = (6S)-5,6,7,8-tetrahydrofolate + L-serine [RHEA:15481]
